Molybdopterin biosynthesis in Geminicoccaceae bacterium SCSIO 64248

Genome GCA_029814805.1 (Alphaproteobacteria); 12 of 12 orthologous groups present.

- ModA, ABC-type molybdate transport system, periplasmic component (COG0725): P4R82_04975 (WGF89291.1, 260 aa), P4R82_06860 (WGF89643.1, 262 aa)
- ModB, ABC-type molybdate transport system, permease component (COG4149): P4R82_06855 (WGF89642.1, 233 aa)
- ModC, ABC-type molybdate transport system, ATPase component (COG4148): P4R82_06850 (WGF89641.1, 385 aa)
- MoaA, GTP 3',8-cyclase MoaA (COG2896; EC 4.1.99.22): P4R82_02085 (WGF90716.1, 329 aa)
- MoaC, Molybdenum cofactor biosynthesis enzyme MoaC (COG0315; EC 4.6.1.17): P4R82_12855 (WGF86355.1, 163 aa)
- MoaE, Molybdopterin synthase catalytic subunit MoaE (COG0314; EC 2.8.1.12): P4R82_16430 (WGF87047.1, 150 aa)
- MoaD, Molybdopterin synthase sulfur carrier subunit MoaD (COG1977; EC 2.8.1.12): P4R82_16435 (WGF87048.1, 83 aa)
- MobA, Molybdopterin-guanine dinucleotide biosynthesis protein A (COG0746; EC 2.7.7.77): P4R82_05240 (WGF89343.1, 209 aa)
- MobB, Molybdopterin-guanine dinucleotide biosynthesis adapter protein (COG1763): P4R82_05245 (WGF89344.1, 173 aa)
- ThiF, Molybdopterin biosynthesis adenylyltransferase (COG0476; EC 2.7.7.80): P4R82_22140 (WGF88145.1, 255 aa)
- MoeA, Molybdopterin Mo-transferase (COG0303; EC 2.10.1.1): P4R82_01610 (WGF88652.1, 542 aa), P4R82_12860 (WGF86356.1, 405 aa)
- MoaB, Molybdopterin adenylyltransferase MoaB/MogA (COG0521; EC 2.7.7.75): P4R82_13850 (WGF86545.1, 179 aa)
